A KEGG organism pathway
Organism: Olivibacter sp. LS-1 (Prokaryotes > Bacteria > Bacteroidota > Olivibacter)
Derived from the reference map by orthology, which does not show that the pathway is active here.

[Reactions]
* alpha-D-Ribose 1,2-cyclic phosphate 5-phosphate => D-Ribose 1,5-bisphosphate. alpha-D-Ribose 1,2-cyclic phosphate 5-phosphate + H2O <=> D-Ribose 1,5-bisphosphate (R10205, EC 3.1.4.55). Catalysed by phosphoribosyl 1,2-cyclic phosphate phosphodiesterase: FKG96_16545.
* N-Monomethyl-2-aminoethylphosphonate => Phosphonoacetaldehyde. N-Monomethyl-2-aminoethylphosphonate + Oxygen + H2O <=> Phosphonoacetaldehyde + Methylamine + Hydrogen peroxide (R13384, EC 1.5.3.27). Catalysed by 2-(methylaminoethyl)phosphonate oxidase: FKG96_24490.
* 2-Aminoethylphosphonate => Phosphonoacetaldehyde. 2-Aminoethylphosphonate + Oxygen + H2O <=> Phosphonoacetaldehyde + Ammonia + Hydrogen peroxide (R13389, EC 1.5.3.27). Catalysed by 2-(methylaminoethyl)phosphonate oxidase: FKG96_24490.

The pathway described above: Phosphonate and phosphinate metabolism - Olivibacter sp. LS-1
KEGG pathway oli00440
Class: Metabolism > Metabolism of other amino acids
